# Non-homologous end-joining - Cyclopterus lumpus (lumpfish)
KEGG pathway clum03450
Organism: Cyclopterus lumpus (lumpfish) (Eukaryotes > Animals > Fishes > other Teleostei)
Projected from a reference pathway through KEGG orthologs, so not all of it need apply to this organism.
Class: Genetic Information Processing > Replication and repair

Genes:
- dntt (117744438): DNA nucleotidylexotransferase isoform X1 [K00977; EC 2.7.7.31]
- poll (117736563): DNA polymerase lambda [K03512; EC 2.7.7.7, 4.2.99.-]
- polm (117748691): DNA-directed DNA/RNA polymerase mu isoform X1 [K03513; EC 2.7.7.7]
- zgc:110269 (117746642): probable flap endonuclease 1 homolog [K04799; EC 3.1.-.-]
- fen1 (117749581): flap endonuclease 1 [K04799; EC 3.1.-.-]
- prkdc (117749370): DNA-dependent protein kinase catalytic subunit [K06642; EC 2.7.11.1]
- lig4 (117746001): DNA ligase 4 [K10777; EC 6.5.1.1]
- mre11a (117741300): double-strand break repair protein MRE11 [K10865]
- rad50 (117742876): DNA repair protein RAD50 [K10866; EC 3.6.-.-]
- xrcc6 (117749203): X-ray repair cross-complementing protein 6 [K10884]
- xrcc5 (117750655): X-ray repair cross-complementing protein 5 [K10885]
- 117735885: DNA repair protein XRCC4-like isoform X1 [K10886]
- xrcc4 (117740444): DNA repair protein XRCC4 isoform X1 [K10886]
- dclre1c (117726038): protein artemis isoform X1 [K10887; EC 3.1.-.-]
- nhej1 (117744067): non-homologous end-joining factor 1 isoform X1 [K10980]
